One subsystem of AGORA2 Butyricimonas synergistica DSM 23225, a genome-scale metabolic model of Butyricimonas synergistica DSM 23225, version 2.01: 10 reactions and 11 genes.

1. Erythrose 4-phosphate dehydrogenase, EC 1.2.1.72
   D-Erythrose 4-phosphate + Water + Nicotinamide adenine dinucleotide <-> 4-Phospho-D-erythronate + 2 proton + Nicotinamide adenine dinucleotide - reduced  (cytosol)
   Genes: 1121129.3.21.peg

2. Erythronate 4-phosphate (4per) dehydrogenase, EC 1.1.1.290
   4-Phospho-D-erythronate + Nicotinamide adenine dinucleotide <-> proton + Nicotinamide adenine dinucleotide - reduced + 2-Oxo-3-hydroxy-4-phosphobutanoate  (cytosol)
   Genes: 1121129.3.1674_4.peg or 1121129.3.3260_4.peg or 1121129.3.3902_4.peg

3. O-Phospho-4-hydroxy-L-threonine:2-oxoglutarate aminotransferase, EC 2.6.1.52
   L-glutamate + 2-Oxo-3-hydroxy-4-phosphobutanoate <-> 2-Oxoglutarate + O-Phospho-4-hydroxy-L-threonine  (cytosol)
   Genes: 1121129.3.3901.peg

4. 4-Hydroxy-L-threonine synthase, EC 4.2.3.1
   Water + O-Phospho-4-hydroxy-L-threonine -> 4-Hydroxy-L-threonine + hydrogenphosphate  (cytosol)
   Genes: g.29568.CDS.253

5. NAD-dependent threonine 4-phosphate dehydrogenase, EC 1.1.1.262
   Nicotinamide adenine dinucleotide + O-Phospho-4-hydroxy-L-threonine <-> 2-Amino-3-oxo-4-phosphonooxybutyrate + proton + Nicotinamide adenine dinucleotide - reduced  (cytosol)
   Genes: 1121129.3.1264_6.peg

6. 4-hydroxythreonine-4-phosphate dehydrogenase, EC 1.1.1.262
   2-Amino-3-oxo-4-phosphonooxybutyrate + proton -> 3-Amino-2-oxopropyl phosphate + Carbon dioxide  (cytosol)
   Genes: g.29568.CDS.1848

7. Pyridoxine biosynthesis glutamine amidotransferase, EC 2.4.2.-
   Glyceraldehyde 3-phosphate + L-glutamine + D-ribulose 5-phosphate(2-) -> L-glutamate + 3 Water + proton + hydrogenphosphate + Pyridoxal 5-phosphate  (cytosol)
   Genes: 1121129.3.peg.1418

8. Pyridoxamine Kinase, EC 2.7.1.35
   ATP + Pyridoxamine -> ADP + proton + Pyridoxamine 5-phosphate  (cytosol)
   Genes: g.29568.CDS.1459

9. Pyridoxal Kinase, EC 2.7.1.35
   ATP + Pyridoxal -> ADP + proton + Pyridoxal 5-phosphate  (cytosol)
   Genes: 1121129.3.1396_11.peg

10. Pyridoxine Kinase, EC 2.7.1.35
   ATP + Pyridoxine -> ADP + proton + Pyridoxine 5-phosphate  (cytosol)
   Genes: g.29568.CDS.1459

Subsystem: Vitamin B6 metabolism